# Peroxisome - Flavobacterium johnsoniae UW101
KEGG pathway fjo04146
Organism: Flavobacterium johnsoniae UW101 (Prokaryotes > Bacteria > Bacteroidota > Flavobacterium)
The steps and any description are KEGG's general ones. This genome's genes are matched to them by orthology.
Class: Cellular Processes > Transport and catabolism

[Genes]
* Fjoh_3394: predicted acyl-CoA oxidase domain protein [K00232; EC 1.3.3.6]
* Fjoh_4728: AMP-dependent synthetase and ligase [K01897; EC 6.2.1.3]
* Fjoh_1387: Mevalonate kinase-like protein [K00869; EC 2.7.1.36]
* Fjoh_2181: isocitrate dehydrogenase, NADP-dependent [K00031; EC 1.1.1.42]
* Fjoh_2213: pyruvate carboxyltransferase [K01640; EC 4.1.3.4]
* Fjoh_3140: Catalase [K03781; EC 1.11.1.6]
* Fjoh_4761: superoxide dismutase, copper/zinc binding [K04565; EC 1.15.1.1]
* Fjoh_1129: Superoxide dismutase [K04564; EC 1.15.1.1]
* Fjoh_2595: Superoxide dismutase [K04564; EC 1.15.1.1]
